Malonyl-CoA biosynthesis in Chryseolinea serpens

Class: Lipid metabolism. Proteins placed by automatic annotation (unreviewed entries).

Sub-pathway: malonyl-CoA from acetyl-CoA
Step 1 of 1: biotin carboxylase (EC 6.3.4.14). Genes: SAMN04488109_4552 (A0A1M5U9Y7)
  N(6)-biotinyl-L-lysyl-[protein] + hydrogencarbonate + ATP = N(6)-carboxybiotinyl-L-lysyl-[protein] + ADP + phosphate + H(+) [RHEA:13501]
Step 1 of 1: acetyl-CoA carboxytransferase (EC 2.1.3.15). Genes: accA (SAMN04488109_5475, A0A1M5VXA2), accD (SAMN04488109_5667, A0A1M5WG05)
  N(6)-carboxybiotinyl-L-lysyl-[protein] + acetyl-CoA = N(6)-biotinyl-L-lysyl-[protein] + malonyl-CoA [RHEA:54728]

Not placed at a step:
Other members. Genes: SAMN04488109_0642 (A0A1M5KH77)
